Thiamine metabolism in unclassified Clostridiales 5 (metagenomic species pangenome msp_1199)
Subsystem of Gut microbiome atlas model msp_1199, a genome-scale metabolic model of unclassified Clostridiales 5 (metagenomic species pangenome msp_1199). It holds 10 reactions.
The model file names no subsystems; reactions are grouped by the subsystem or pathway that their identifiers have in BiGG, VMH, KEGG or MetaCyc, so a group may be only a fragment of its pathway.

- ATP + Toxopyrimidine → ADP + 4-Amino-5-phosphomethyl-2-methylpyrimidine in the cytosol. ATP:4-amino-5-hydroxymethyl-2-methylpyrimidine 5-phosphotransferase (EC 2.7.1.49), no gene assigned.
- ATP + 4-Amino-5-phosphomethyl-2-methylpyrimidine ⇌ ADP + 4-Amino-2-methyl-5-diphosphomethylpyrimidine in the cytosol. ATP:4-amino-2-methyl-5-phosphomethylpyrimidine phosphotransferase (EC 2.7.4.7), no gene assigned.
- H+ + 4-Methyl-5--2-phosphoethyl-thiazole + 4-Amino-2-methyl-5-diphosphomethylpyrimidine ⇌ PPi + Thiamine phosphate in the cytosol. 2-Methyl-4-amino-5-hydroxymethylpyrimidine-diphosphate:4-methyl-5- (EC 2.5.1.3), no gene assigned.
- H2O + Thiamine phosphate → Phosphate + H+ + Thiamin in the cytosol. thiamin phosphatase, extracellular (EC 3.1.3.-, 3.1.3.2), no gene assigned.
- ATP + Thiamin → AMP + TPP in the cytosol. ATP:thiamin pyrophosphotransferase (EC 2.7.6.2), no gene assigned.
- H2O + TPP → Phosphate + H+ + Thiamine phosphate in the cytosol. Thiamin diphosphate phosphohydrolase (EC 3.6.1.15), no gene assigned.
- ATP + TPP ⇌ ADP + Thiamin triphosphate in the cytosol. ATP:thiamin pyrophosphotransferase (EC 2.7.4.15, 2.7.6.2), no gene assigned.
- ATP + 4-Methyl-5--2-hydroxyethyl-thiazole → ADP + 4-Methyl-5--2-phosphoethyl-thiazole in the cytosol. ATP:4-methyl-5-(2-hydroxyethyl)-thiazole 2-phosphotransferase (EC 2.7.1.50), no gene assigned.
- Pyruvate + H+ + Glyceraldehyde3-phosphate → CO2 + 1-deoxy-D-xylulose5-phosphate in the cytosol. 1-Deoxy-D-xylulose-5-phosphate pyruvate-lyase (carboxylating) (EC 2.2.1.7), no gene assigned.
- L-Cysteine + C15811 ⇌ L-Alanine + C15812 in the cytosol. L-cysteine:[ThiI] sulfurtransferase (EC 2.8.1.7), no gene assigned.